Organism: Glycine max
Source: MapMan bin assignment (MapMan store resource 533)

Genes assigned to this bin (2):
- glyma.13g155300
- LOC100791748 (50S ribosomal protein L10, chloroplastic)

MapMan bin: Protein biosynthesis > organelle machinery > mitochondrial ribosome biogenesis > large ribosomal subunit proteome > component uL10m or uL10c
Identifier: 17.6.1.2.8
Parent bin: Protein biosynthesis > organelle machinery > mitochondrial ribosome biogenesis > large ribosomal subunit proteome
